A KEGG organism pathway
Organism: Neophocaena asiaeorientalis asiaeorientalis (Yangtze finless porpoise) (Eukaryotes > Animals > Mammals > Artiodactyla)
The steps and any description are KEGG's general ones. This genome's genes are matched to them by orthology.

Reaction sequence 1:
1) Uracil <=> 5,6-Dihydrouracil. 5,6-Dihydrouracil + NADP+ <=> Uracil + NADPH + H+ (R00978, EC 1.3.1.2). Catalysed by dihydropyrimidine dehydrogenase (NADP+): DPYD (112403639).
2) 5,6-Dihydrouracil <=> 3-Ureidopropionate. 5,6-Dihydrouracil + H2O <=> 3-Ureidopropionate (R02269, EC 3.5.2.2). Catalysed by dihydropyrimidinase: DPYS (112407163).
3) 3-Ureidopropionate => beta-Alanine. 3-Ureidopropionate + H2O <=> beta-Alanine + CO2 + Ammonia (R00905, EC 3.5.1.6). Catalysed by beta-ureidopropionase: UPB1 (112412306).
4) New starting compound: Thymine <=> (R)-5,6-Dihydrothymine. (R)-5,6-Dihydrothymine + NADP+ <=> Thymine + NADPH + H+ (R01415, EC 1.3.1.2). Catalysed by dihydropyrimidine dehydrogenase (NADP+): DPYD.
5) (R)-5,6-Dihydrothymine <=> (R)-3-Ureidoisobutyrate. (R)-5,6-Dihydrothymine + H2O <=> (R)-3-Ureidoisobutyrate (R03055, EC 3.5.2.2). Catalysed by dihydropyrimidinase: DPYS.
6) (R)-3-Ureidoisobutyrate => (R)-3-Amino-2-methylpropanoate. (R)-3-Ureidoisobutyrate + H2O <=> (R)-3-Amino-2-methylpropanoate + CO2 + Ammonia (R04666, EC 3.5.1.6). Catalysed by beta-ureidopropionase: UPB1.

Reaction sequence 2:
1) UDP => dUDP. dUDP + Thioredoxin disulfide + H2O <=> Thioredoxin + UDP (R02018, EC 1.17.4.1). Catalysed by ribonucleoside-diphosphate reductase subunit M1: RRM1 (112390769); ribonucleoside-diphosphate reductase subunit M2: RRM2 (112394779), RRM2B (112407339), 112411044.
2) dUDP <=> dUTP. ATP + dUDP <=> ADP + dUTP (R02331, EC 2.7.4.6). Catalysed by nucleoside-diphosphate kinase: NME7 (112398036), NME6 (112403792), NME2 (112403989), 112403992, NME4 (112409334); adenylate/nucleoside-diphosphate kinase: AK9 (112406830).
3) dUTP => dUMP. dUTP + H2O <=> dUMP + Diphosphate (R02100, EC 3.6.1.23). Catalysed by dUTP diphosphatase: 112395053, DUT (112396515).
4) dUMP => dTMP. dUMP + 5,10-Methylenetetrahydrofolate <=> Dihydrofolate + dTMP (R02101, EC 2.1.1.45). Catalysed by thymidylate synthase: 112393961, TYMS (112408305).
5) dTMP => dTDP. ATP + dTMP <=> ADP + dTDP (R02094, EC 2.7.4.9). Catalysed by dTMP kinase: DTYMK (112408754).
6) dTDP <=> dTTP. ATP + dTDP <=> ADP + dTTP (R02093, EC 2.7.4.6). Catalysed by nucleoside-diphosphate kinase: NME7, NME6, NME2, 112403992, NME4; adenylate/nucleoside-diphosphate kinase: AK9.

Reaction sequence 3:
1) UMP <=> UDP. ATP + UMP <=> ADP + UDP (R00158, EC 2.7.4.14). Catalysed by UMP-CMP kinase: CMPK1 (112395908); UMP-CMP kinase 2, mitochondrial: CMPK2 (112394794).
2) UDP <=> UTP. ATP + UDP <=> ADP + UTP (R00156, EC 2.7.4.6). Catalysed by nucleoside-diphosphate kinase: NME7, NME6, NME2, 112403992, NME4; adenylate/nucleoside-diphosphate kinase: AK9.
3) UTP => CTP. ATP + UTP + Ammonia <=> ADP + Orthophosphate + CTP (R00571, EC 6.3.4.2). Catalysed by CTP synthase: CTPS1 (112395582), CTPS2 (112396531). Alternatively: ATP + UTP + L-Glutamine + H2O <=> ADP + Orthophosphate + CTP + L-Glutamate (R00573, EC 6.3.4.2). Catalysed by CTP synthase: CTPS1, CTPS2.
4) CTP <=> CDP. ATP + CDP <=> ADP + CTP (R00570, EC 2.7.4.6). Catalysed by nucleoside-diphosphate kinase: NME7, NME6, NME2, 112403992, NME4; adenylate/nucleoside-diphosphate kinase: AK9.

Reaction sequence 4:
1) ADP => dADP. dADP + Thioredoxin disulfide + H2O <=> Thioredoxin + ADP (R02017, EC 1.17.4.1). Catalysed by ribonucleoside-diphosphate reductase subunit M1: RRM1; ribonucleoside-diphosphate reductase subunit M2: RRM2, RRM2B, 112411044.
2) dADP => dATP. ATP + dADP <=> ADP + dATP (R01137, EC 2.7.4.6). Catalysed by nucleoside-diphosphate kinase: NME7, NME6, NME2, 112403992, NME4; adenylate/nucleoside-diphosphate kinase: AK9.
3) New starting compound: GDP => dGDP. dGDP + Thioredoxin disulfide + H2O <=> GDP + Thioredoxin (R02019, EC 1.17.4.1). Catalysed by ribonucleoside-diphosphate reductase subunit M1: RRM1; ribonucleoside-diphosphate reductase subunit M2: RRM2, RRM2B, 112411044.
4) dGDP => dGTP. ATP + dGDP <=> ADP + dGTP (R01857, EC 2.7.4.6). Catalysed by nucleoside-diphosphate kinase: NME7, NME6, NME2, 112403992, NME4; adenylate/nucleoside-diphosphate kinase: AK9.
5) New starting compound: CDP => dCDP. dCDP + Thioredoxin disulfide + H2O <=> Thioredoxin + CDP (R02024, EC 1.17.4.1). Catalysed by ribonucleoside-diphosphate reductase subunit M1: RRM1; ribonucleoside-diphosphate reductase subunit M2: RRM2, RRM2B, 112411044.
6) dCDP <=> dCTP. ATP + dCDP <=> ADP + dCTP (R02326, EC 2.7.4.6). Catalysed by nucleoside-diphosphate kinase: NME7, NME6, NME2, 112403992, NME4; adenylate/nucleoside-diphosphate kinase: AK9.
7) New starting compound: UDP => dUDP. Reaction R02018 (RRM1, RRM2, RRM2B, 112411044), as in step 1 of reaction sequence 2.
8) dUDP <=> dUTP. Reaction R02331 (NME7, NME6, NME2, 112403992, NME4, AK9), as in step 2 of reaction sequence 2.

Reaction sequence 5:
1) L-Glutamine => Carbamoyl phosphate. 2 ATP + L-Glutamine + HCO3- + H2O <=> 2 ADP + Orthophosphate + L-Glutamate + Carbamoyl phosphate (R00575, EC 6.3.5.5). Catalysed by carbamoyl-phosphate synthase / aspartate carbamoyltransferase / dihydroorotase: CAD (112412797).
2) Carbamoyl phosphate => N-Carbamoyl-L-aspartate. Carbamoyl phosphate + L-Aspartate <=> Orthophosphate + N-Carbamoyl-L-aspartate (R01397, EC 2.1.3.2). Catalysed by carbamoyl-phosphate synthase / aspartate carbamoyltransferase / dihydroorotase: CAD.
3) N-Carbamoyl-L-aspartate <=> (S)-Dihydroorotate. (S)-Dihydroorotate + H2O <=> N-Carbamoyl-L-aspartate (R01993, EC 3.5.2.3). Catalysed by carbamoyl-phosphate synthase / aspartate carbamoyltransferase / dihydroorotase: CAD.
4) (S)-Dihydroorotate <=> Orotate. (S)-Dihydroorotate + Quinone <=> Orotate + Hydroquinone (R01868, EC 1.3.5.2). Catalysed by dihydroorotate dehydrogenase: DHODH (112393508).
5) Orotate + 5-Phospho-alpha-D-ribose 1-diphosphate <=> Orotidine 5'-phosphate. Orotidine 5'-phosphate + Diphosphate <=> Orotate + 5-Phospho-alpha-D-ribose 1-diphosphate (R01870, EC 2.4.2.10). Catalysed by uridine monophosphate synthetase: UMPS (112407277).
6) Orotidine 5'-phosphate => UMP. Orotidine 5'-phosphate <=> UMP + CO2 (R00965, EC 4.1.1.23). Catalysed by uridine monophosphate synthetase: UMPS.

Further reactions:
* UMP => Uridine. UMP + H2O <=> Uridine + Orthophosphate (R00963, EC 3.1.3.5). Catalysed by 5'-nucleotidase: NT5C2 (112392976), NT5C1A (112395506), NT5DC4 (112399006), NT5C1B (112401516), NT5M (112405400), NT5C (112410515); 5'-nucleotidase: NT5E (112392161).
* Uridine => UMP. ATP + Uridine <=> ADP + UMP (R00964, EC 2.7.1.48). Catalysed by uridine kinase: UCKL1 (112402940), UCK1 (112411205), UCK2 (112412136).
* Uridine => UMP. UTP + Uridine <=> UDP + UMP (R00967). Catalysed by uridine kinase: UCKL1, UCK1, UCK2.
* Uridine => UMP. GTP + Uridine <=> GDP + UMP (R00968, EC 2.7.1.48). Catalysed by uridine kinase: UCKL1, UCK1, UCK2.
* Uridine => UMP. ITP + Uridine <=> IDP + UMP (R00970). Catalysed by uridine kinase: UCKL1, UCK1, UCK2.
* Uridine <=> Uracil. Uridine + Orthophosphate <=> Uracil + alpha-D-Ribose 1-phosphate (R01876, EC 2.4.2.3). Catalysed by uridine phosphorylase: UPP2 (112393641), UPP1 (112412700).
* Uridine => UMP. dGTP + Uridine <=> dGDP + UMP (R01880). Catalysed by uridine kinase: UCKL1, UCK1, UCK2.
* Uridine => UMP. dTTP + Uridine <=> dTDP + UMP (R02097). Catalysed by uridine kinase: UCKL1, UCK1, UCK2.
* Uridine => UMP. dCTP + Uridine <=> dCDP + UMP (R02327). Catalysed by uridine kinase: UCKL1, UCK1, UCK2.
* Uridine => UMP. dUTP + Uridine <=> dUDP + UMP (R02332). Catalysed by uridine kinase: UCKL1, UCK1, UCK2.
* UDP => UMP. UDP + H2O <=> UMP + Orthophosphate (R00155, EC 3.6.1.5, 3.6.1.6). Catalysed by apyrase: ENTPD1 (112403285), ENTPD3 (112405625), ENTPD8 (112411509); ectonucleoside triphosphate diphosphohydrolase 5/6: ENTPD5 (112394930), ENTPD6 (112404653); soluble calcium-activated nucleotidase 1: CANT1 (112410367); ectonucleoside triphosphate diphosphohydrolase 4: ENTPD4 (112401438).
* dUMP => dUDP. ATP + dUMP <=> ADP + dUDP (R02098, EC 2.7.4.9). Catalysed by dTMP kinase: DTYMK.
* dUMP => Deoxyuridine. dUMP + H2O <=> Deoxyuridine + Orthophosphate (R02102, EC 3.1.3.5, 3.1.3.89). Catalysed by 5'-nucleotidase: NT5C2, NT5C1A, NT5DC4, NT5C1B, NT5M, NT5C; 5'-deoxynucleotidase: HDDC2 (112409127); 5'-nucleotidase: NT5E.
* Deoxyuridine => dUMP. ATP + Deoxyuridine <=> ADP + dUMP (R02099, EC 2.7.1.21). Catalysed by thymidine kinase: TK2 (112391323), TK1 (112410333).
* Deoxyuridine <=> Uracil. Deoxyuridine + Orthophosphate <=> Uracil + 2-Deoxy-D-ribose 1-phosphate (R02484, EC 2.4.2.3). Catalysed by uridine phosphorylase: UPP2, UPP1.
* dTMP => Thymidine. dTMP + H2O <=> Thymidine + Orthophosphate (R01569, EC 3.1.3.5, 3.1.3.89). Catalysed by 5'-nucleotidase: NT5C2, NT5C1A, NT5DC4, NT5C1B, NT5M, NT5C; 5'-deoxynucleotidase: HDDC2; 5'-nucleotidase: NT5E.
* Thymidine => dTMP. ATP + Thymidine <=> ADP + dTMP (R01567, EC 2.7.1.21). Catalysed by thymidine kinase: TK2, TK1.
* dTDP => dTMP. dTDP + H2O <=> dTMP + Orthophosphate (R02092, EC 3.6.1.5). Catalysed by apyrase: ENTPD1, ENTPD3, ENTPD8.
* dTTP => dTDP. dTTP + H2O <=> dTDP + Orthophosphate (R02095, EC 3.6.1.5). Catalysed by apyrase: ENTPD1, ENTPD3, ENTPD8.
* dTTP => dTMP. dTTP + H2O <=> dTMP + Diphosphate (R11323, EC 3.6.1.9, 3.6.1.-). Catalysed by ectonucleotide pyrophosphatase/phosphodiesterase family member 1/3: ENPP1 (112409096), ENPP3 (112409136); putative bifunctional nucleoside triphosphate pyrophosphatase / methyltransferase: ASMTL (112415224).
* UTP => UDP. UTP + H2O <=> UDP + Orthophosphate (R00159, EC 3.6.1.5). Catalysed by apyrase: ENTPD1, ENTPD3, ENTPD8.
* UTP => UMP. UTP + H2O <=> UMP + Diphosphate (R00662, EC 3.6.1.9, 3.6.1.-). Catalysed by ectonucleotide pyrophosphatase/phosphodiesterase family member 1/3: ENPP1, ENPP3; putative bifunctional nucleoside triphosphate pyrophosphatase / methyltransferase: ASMTL.
* CTP => CMP. CTP + H2O <=> CMP + Diphosphate (R00515, EC 3.6.1.9, 3.6.1.-). Catalysed by ectonucleotide pyrophosphatase/phosphodiesterase family member 1/3: ENPP1, ENPP3; putative bifunctional nucleoside triphosphate pyrophosphatase / methyltransferase: ASMTL.
* Cytidine => CMP. ATP + Cytidine <=> ADP + CMP (R00513, EC 2.7.1.48). Catalysed by uridine kinase: UCKL1, UCK1, UCK2.
* CMP => Cytidine. CMP + H2O <=> Cytidine + Orthophosphate (R00511, EC 3.1.3.5, 3.1.3.91). Catalysed by 5'-nucleotidase: NT5C2, NT5C1A, NT5DC4, NT5C1B, NT5M, NT5C; 5'-nucleotidase: NT5E; 7-methylguanosine nucleotidase: NT5C3A (112393563), NT5C3B (112400463).
* Cytidine => CMP. UTP + Cytidine <=> UDP + CMP (R00516). Catalysed by uridine kinase: UCKL1, UCK1, UCK2.
* CMP <=> CDP. ATP + CMP <=> ADP + CDP (R00512, EC 2.7.4.14). Catalysed by UMP-CMP kinase: CMPK1; UMP-CMP kinase 2, mitochondrial: CMPK2.
* CDP => CMP. CDP + H2O <=> CMP + Orthophosphate (R00514, EC 3.6.1.5). Catalysed by apyrase: ENTPD1, ENTPD3, ENTPD8.
* dCTP => dCMP. dCTP + H2O <=> dCMP + Diphosphate (R01668, EC 3.6.1.12). Catalysed by dCTP diphosphatase: DCTPP1 (112399372).
* dCMP => dUMP. dCMP + H2O <=> dUMP + Ammonia (R01663, EC 3.5.4.12). Catalysed by dCMP deaminase: 112401352, 112410341.
* dCMP => Deoxycytidine. dCMP + H2O <=> Deoxycytidine + Orthophosphate (R01664, EC 3.1.3.5, 3.1.3.89). Catalysed by 5'-nucleotidase: NT5C2, NT5C1A, NT5DC4, NT5C1B, NT5M, NT5C; 5'-deoxynucleotidase: HDDC2; 5'-nucleotidase: NT5E.
* Deoxycytidine => dCMP. ATP + Deoxycytidine <=> ADP + dCMP (R01666, EC 2.7.1.74). Catalysed by deoxycitidine/deoxyadenosine/deoxyguanosine kinase: DCK (112405694).
* dCMP <=> dCDP. ATP + dCMP <=> ADP + dCDP (R01665, EC 2.7.4.14). Catalysed by UMP-CMP kinase: CMPK1; UMP-CMP kinase 2, mitochondrial: CMPK2.
* 2'-Deoxy-5-hydroxymethylcytidine-5'-diphosphate => 2'-Deoxy-5-hydroxymethylcytidine-5'-triphosphate. 2'-Deoxy-5-hydroxymethylcytidine-5'-diphosphate + ATP <=> 2'-Deoxy-5-hydroxymethylcytidine-5'-triphosphate + ADP (R00139, EC 2.7.4.6). Catalysed by nucleoside-diphosphate kinase: NME7, NME6, NME2, 112403992, NME4.
* Deoxycytidine => Deoxyuridine. Deoxycytidine + H2O <=> Deoxyuridine + Ammonia (R02485, EC 3.5.4.5). Catalysed by cytidine deaminase: CDA (112402764); cytidine deaminase: CDADC1 (112406700).
* Cytidine => CMP. GTP + Cytidine <=> GDP + CMP (R00517, EC 2.7.1.48). Catalysed by uridine kinase: UCKL1, UCK1, UCK2.
* Cytidine => CMP. dATP + Cytidine <=> dADP + CMP (R01548). Catalysed by uridine kinase: UCKL1, UCK1, UCK2.
* Cytidine => Uridine. Cytidine + H2O <=> Uridine + Ammonia (R01878, EC 3.5.4.5). Catalysed by cytidine deaminase: CDA; cytidine deaminase: CDADC1.
* Cytidine => CMP. dGTP + Cytidine <=> dGDP + CMP (R02091). Catalysed by uridine kinase: UCKL1, UCK1, UCK2.
* Cytidine => CMP. dCTP + Cytidine <=> dCDP + CMP (R02371). Catalysed by uridine kinase: UCKL1, UCK1, UCK2.
* Cytidine => CMP. dUTP + Cytidine <=> dUDP + CMP (R02372). Catalysed by uridine kinase: UCKL1, UCK1, UCK2.
* CTP => CDP. CTP + H2O <=> CDP + Orthophosphate (R00569, EC 3.6.1.5). Catalysed by apyrase: ENTPD1, ENTPD3, ENTPD8.
* P1,P4-Bis(5'-uridyl) tetraphosphate => UTP. P1,P4-Bis(5'-uridyl) tetraphosphate + H2O <=> UTP + UMP (R00969, EC 3.6.1.17). Catalysed by bis(5'-nucleosidyl)-tetraphosphatase: NUDT2 (112405447).

Compounds on the reference map, across all species:
UDP; DNA; RNA; CMP; CTP; L-Glutamine; UTP; Urea; beta-Alanine; UMP; Uracil; CDP; 5-Phospho-alpha-D-ribose 1-diphosphate; Carbamoyl phosphate; Thymine; Thymidine; 3-Oxopropanoate; dCMP; Orotate; Uridine; (S)-Dihydroorotate; dTDP; dTMP; dUMP; Cytosine; Malonate; 5,6-Dihydrouracil; N-Carbamoyl-L-aspartate; dCTP; dTTP; dUTP; Cytidine; Deoxyuridine; 2-Deoxy-D-ribose 1-phosphate; dCDP; Barbiturate; Deoxycytidine; 3',5'-Cyclic CMP; 3-Hydroxypropanoate; Orotidine 5'-phosphate; Pseudouridine 5'-phosphate; (R)-3-Amino-2-methylpropanoate; dUDP; 3'-UMP; Carbamate; Pseudouridine; Methylmalonate; 2',3'-Cyclic CMP; 2',3'-Cyclic UMP; 5-Methylcytosine; 3-Ureidopropionate; 5-Hydroxymethyldeoxycytidylate; 5-Methylbarbiturate; 3'-CMP; P1,P4-Bis(5'-uridyl) tetraphosphate; 2'-Deoxy-5-hydroxymethylcytidine-5'-diphosphate; 2'-Deoxy-5-hydroxymethylcytidine-5'-triphosphate; 3-Oxo-3-ureidopropanoate; (Z)-3-Ureidoacrylate peracid; (Z)-3-Peroxyaminoacrylate; Aminoacrylate; Ureidoacrylate; 3-Oxo-3-ureidoisobutyrate; (R)-5,6-Dihydrothymine; (R)-3-Ureidoisobutyrate; 3',5'-Cyclic UMP

The pathway described above: Pyrimidine metabolism - Neophocaena asiaeorientalis asiaeorientalis (Yangtze finless porpoise)
KEGG pathway nasi00240
Class: Metabolism > Nucleotide metabolism

Modules complete in this genome:
* Pyrimidine degradation, uracil => beta-alanine, thymine => 3-aminoisobutanoate (M00046)
* Pyrimidine ribonucleotide biosynthesis, UMP => UDP/UTP,CDP/CTP (M00052)
* Deoxyribonucleotide biosynthesis, ADP/GDP/CDP/UDP => dATP/dGTP/dCTP/dUTP (M00053)
* Pyrimidine deoxyribonucleotide biosynthesis, UDP => dTTP (M00938)

Related pathways:
* Pentose phosphate pathway; Arginine biosynthesis; Alanine, aspartate and glutamate metabolism; Valine, leucine and isoleucine degradation; beta-Alanine metabolism
